Organism: Bizionia myxarmorum. Proteins placed by automatic annotation (unreviewed entries).

Member: dTDP-4-dehydrorhamnose 3,5-epimerase (EC 5.1.3.13). Genes: rfbC (ES674_02920, A0A5D0RD60)
  dTDP-4-dehydro-6-deoxy-alpha-D-glucose = dTDP-4-dehydro-beta-L-rhamnose [RHEA:16969]
Member: dTDP-4-dehydrorhamnose reductase (EC 1.1.1.133). Genes: ES674_15145 (A0A5D0QVI8), rfbD (ES674_02925, A0A5D0RCT9)
  dTDP-beta-L-rhamnose + NADP(+) = dTDP-4-dehydro-beta-L-rhamnose + NADPH + H(+) [RHEA:21796]

Pathway: dTDP-L-rhamnose biosynthesis (carbohydrate biosynthesis) in Bizionia myxarmorum.
